Organism: Vanilla planifolia
Source: MapMan bin assignment (PLAZA 5.0)

Glutamine synthetase activities (5):
HPP92_007959, HPP92_012884, HPP92_012911, HPP92_020301, HPP92_026947

Glutamate synthase activities (1):
HPP92_008165

MapMan bin: Nutrient uptake > nitrogen assimilation > ammonium assimilation
Identifier: 25.1.4
Parent bin: Nutrient uptake > nitrogen assimilation
Child terms with annotated genes: Nutrient uptake > nitrogen assimilation > ammonium assimilation > glutamine synthetase activities (5); Nutrient uptake > nitrogen assimilation > ammonium assimilation > glutamate synthase activities (1)
